One subsystem of Gut microbiome atlas model msp_1577, a genome-scale metabolic model of unclassified Clostridiales 5 (metagenomic species pangenome msp_1577): 16 reactions.
The model file names no subsystems; reactions are grouped by the subsystem or pathway that their identifiers have in BiGG, VMH, KEGG or MetaCyc, so a group may be only a fragment of its pathway.

- L-Arginine + H+ -> CO2 + Agmatine in the cytosol. L-Arginine carboxy-lyase (EC 4.1.1.19), no gene assigned.
- H2O + N-Acetylornithine -> Acetate + Ornithine in the cytosol. N2-Acetyl-L-ornithine amidohydrolase (EC 3.5.1.14, 3.5.1.16), no gene assigned.
- Ornithine + H+ -> CO2 + Putrescine in the cytosol. L-Ornithine carboxy-lyase (EC 4.1.1.17), no gene assigned.
- Acetyl-CoA + Putrescine -> CoA + H+ + N-Acetylputrescine in the cytosol. Acetyl-CoA:alkane-alpha,omega-diamine N-acetyltransferase (EC 2.3.1.57), no gene assigned.
- Ornithine + Carbamoylphosphate -> Phosphate + 2 H+ + Citrulline in the cytosol. Carbamoyl-phosphate:L-ornithine carbamoyltransferase (EC 2.1.3.3), no gene assigned.
- 3 NADPH + 4 O2 + 2 L-Arginine + 3 H+ <-> 4 H2O + 3 NADP + 2 Citrulline + 2 NO in the cytosol. L-Arginine,NADPH:oxygen oxidoreductase (nitric-oxide-forming) (EC 1.14.13.39), no gene assigned.
- H2O + Creatinine -> Creatine in the cytosol. Creatinine amidohydrolase (EC 3.5.2.10), no gene assigned.
- 2-Oxoglutarate + N-Acetylornithine <-> L-Glutamate + 2-Acetamido-5-oxopentanoate in the cytosol. N2-Acetyl-L-ornithine:2-oxoglutarate aminotransferase (EC 2.6.1.11), no gene assigned.
- ATP + L-Glutamate + H+ <-> ADP + L-Glutamyl 5-phosphate in the cytosol. ATP:L-glutamate 5-phosphotransferase (EC 2.7.2.11), no gene assigned.
- NADP + Phosphate + L-Glutamate5-semialdehyde <-> NADPH + L-Glutamyl 5-phosphate in the cytosol. L-Glutamate-5-semialdehyde:NADP+ 5-oxidoreductase (phosphorylationg) (EC 1.2.1.41), no gene assigned.
- Acetyl-CoA + L-Glutamate -> CoA + H+ + N-Acetyl-L-glutamate in the cytosol. Acetyl-CoA:L-glutamate N-acetyltransferase (EC 2.3.1.1), no gene assigned.
- ATP + H+ + N-Acetyl-L-glutamate <-> ADP + n-acetylglutamyl-phosphate in the cytosol. ATP:N-acetyl-L-glutamate 5-phosphotransferase (EC 2.7.2.8), no gene assigned.
- NADP + Phosphate + 2-Acetamido-5-oxopentanoate <-> NADPH + n-acetylglutamyl-phosphate in the cytosol. N-Acetyl-L-glutamate-5-semialdehyde:NADP+ 5-oxidoreductase (EC 1.2.1.38), no gene assigned.
- H2O + 4-Guanidinobutanamide -> NH3 + 4-Guanidinobutanoate in the cytosol. 4-Guanidinobutanamide amidohydrolase (EC 3.5.1.4), no gene assigned.
- 2 H2O + ATP + N-Methylhydantoin -> ADP + Phosphate + 2 H+ + N-Carbamoylsarcosine in the cytosol. N-Methylimidazolidine-2,4-dione amidohydrolase (ATP-hydrolysing) (EC 3.5.2.14), no gene assigned.
- Carbamoylphosphate + N-Acetylornithine -> Phosphate + 2 H+ + N-Acetyl-L-citrulline in the cytosol. carbamoyl-phosphate:N2-acetyl-L-ornithine carbamoyltransferase (EC 2.1.3.9), no gene assigned.

Subsystem: Arginine and proline metabolism